Folate transport and metabolism - Salinarchaeum sp. Harcht-Bsk1
KEGG pathway sali04981
Organism: Salinarchaeum sp. Harcht-Bsk1 (Prokaryotes > Archaea > Methanobacteriota > Salinarchaeum)
Derived from the reference map by orthology, which does not show that the pathway is active here.
Class: Organismal Systems > Digestive system

Genes:
* L593_14150: 5-formyltetrahydrofolate cyclo-ligase [K01934; EC 6.3.3.2]
* L593_02740: dihydrofolate reductase [K00287; EC 1.5.1.3]
* glyA (L593_07460): serine hydroxymethyltransferase [K00600; EC 2.1.2.1]
* glyA (L593_13500): serine hydroxymethyltransferase [K00600; EC 2.1.2.1]
* L593_02745: thymidylate synthase [K00560; EC 2.1.1.45]
